Pyridoxal 5'-phosphate biosynthesis in Desulfofundulus thermobenzoicus

Class: Cofactor biosynthesis. Proteins placed by automatic annotation (unreviewed entries).

Member: pyridoxal 5'-phosphate synthase (glutamine hydrolyzing) (EC 4.3.3.6). Genes: pdxS (GFC01_12325, A0A6N7IUA0)
  aldehydo-D-ribose 5-phosphate + D-glyceraldehyde 3-phosphate + L-glutamine = pyridoxal 5'-phosphate + L-glutamate + phosphate + 3 H2O + H(+) [RHEA:31507]
Member: pyridoxal 5'-phosphate synthase (glutamine hydrolyzing) (EC 4.3.3.6); glutaminase (EC 3.5.1.2). Genes: pdxT (GFC01_12320, A0A6N7ISD1)
  aldehydo-D-ribose 5-phosphate + D-glyceraldehyde 3-phosphate + L-glutamine = pyridoxal 5'-phosphate + L-glutamate + phosphate + 3 H2O + H(+) [RHEA:31507]
  L-glutamine + H2O = L-glutamate + NH4(+) [RHEA:15889]
